A KEGG organism pathway
Organism: Dysosmobacter welbionis (Prokaryotes > Bacteria > Clostridia > Dysosmobacter)
The steps and any description are KEGG's general ones. This genome's genes are matched to them by orthology.

[Genes]
- htpG (EIO64_10890): molecular chaperone HtpG [K04079]
- EIO64_03310: Hsp20/alpha crystallin family protein [K13993]

Name of this pathway: Protein processing in endoplasmic reticulum - Dysosmobacter welbionis
KEGG pathway obj04141
Class: Genetic Information Processing > Folding, sorting and degradation
